Nitrogen metabolism in Armillaria solidipes

Class: Energy metabolism. Proteins placed by automatic annotation (unreviewed entries).

Member: glutamate synthase (NADH) (EC 1.4.1.14). Genes: ARMSODRAFT_962098 (A0A2H3B6S5)
  2 L-glutamate + NAD(+) = L-glutamine + 2-oxoglutarate + NADH + H(+) [RHEA:13753]
